# Riboflavin metabolism - Carnobacterium maltaromaticum
KEGG pathway cml00740
Organism: Carnobacterium maltaromaticum (Prokaryotes > Bacteria > Bacilli > Carnobacterium)
The steps and any description are KEGG's general ones. This genome's genes are matched to them by orthology.
Class: Metabolism > Metabolism of cofactors and vitamins

Reactions
- 5-Amino-6-(5'-phospho-D-ribitylamino)uracil => 5-Amino-6-(1-D-ribitylamino)uracil. 5-Amino-6-(5'-phospho-D-ribitylamino)uracil + H2O <=> 5-Amino-6-(1-D-ribitylamino)uracil + Orthophosphate (R07280, EC 3.1.3.104). Catalysed by 5-amino-6-(5-phospho-D-ribitylamino)uracil phosphatase: yitU (BN424_1506).
- Riboflavin => FMN. ATP + Riboflavin <=> ADP + FMN (R00549, EC 2.7.1.26). Catalysed by riboflavin kinase / FMN adenylyltransferase: ribF (BN424_1906).
- FMN => FAD. ATP + FMN <=> Diphosphate + FAD (R00161, EC 2.7.7.2). Catalysed by riboflavin kinase / FMN adenylyltransferase: ribF.
- FMN => Reduced FMN. Reduced FMN + NADP+ <=> FMN + NADPH + H+ (R05706, EC 1.5.1.38). Catalysed by FMN reductase: BN424_997.
- Dimethylallyl diphosphate => Dimethylallyl phosphate. Dimethylallyl diphosphate + H2O <=> Dimethylallyl phosphate + Orthophosphate (R12896, EC 3.6.1.-). Catalysed by ADP-ribose diphosphatase: nudF (BN424_1218).
